Alpha-ribazole biosynthesis in Hoylesella loescheii DSM 19665 = JCM 12249 = ATCC 15930

Class: Nucleoside biosynthesis. Proteins placed by automatic annotation (unreviewed entries).

Sub-pathway: alpha-ribazole from 5,6-dimethylbenzimidazole
Step 1 of 2: nicotinate-nucleotide--dimethylbenzimidazole phosphoribosyltransferase (EC 2.4.2.21). Genes: HMPREF1991_00491 (A0A069QL35)
  5,6-dimethylbenzimidazole + nicotinate beta-D-ribonucleotide = alpha-ribazole 5'-phosphate + nicotinate + H(+) [RHEA:11196]
